# Cobalamin transport and metabolism - Kosakonia oryzendophytica
KEGG pathway koo04980
Organism: Kosakonia oryzendophytica (Prokaryotes > Bacteria > Enterobacteria > Kosakonia)
Projected from a reference pathway through KEGG orthologs, so not all of it need apply to this organism.
Only part of this genome's gene assignments is listed here.
Class: Organismal Systems > Digestive system

[Genes]
- metH (O9K67_23155): 5-methyltetrahydrofolate--homocysteine methyltransferase [K00548; EC 2.1.1.13]
